Reactions with no subsystem in Methanothermus fervidus DSM 2088
Subsystem of KBase model GCF_000166095.1, a genome-scale metabolic model of Methanothermus fervidus DSM 2088. It holds 143 reactions and 49 genes.

- ATP + CoA + fa6 -> PPi + AMP + fa6coa in the cytosol. FACOAL160(ISO) (EC 6.2.1.3), encoded by MFER_RS00160.
- -> DNA replication in the cytosol. DNA replication, encoded by dnaG [MFER_RS02335] and MFER_RS02565 and topA [MFER_RS00920].
- 35.5403 H2O + 40.1102 ATP + 0.00309647 NAD + 0.00309647 NADP + 0.00309647 CoA + 0.00309647 FAD + 0.00309647 Pyridoxal phosphate + 0.00309647 S-Adenosyl-L-methionine + 0.219088 L-Glutamate + 0.00309647 Heme + 0.00309647 Mn2+ + 0.50987 Glycine + 0.00309647 Zn2+ + 0.427934 L-Alanine + 0.135407 GTP + 0.285438 L-Lysine + 0.200831 L-Aspartate + 0.00309647 GSH + 0.00309647 Sulfate + 0.246697 L-Arginine + 0.0841036 CTP + 0.219088 L-Glutamine + 0.179456 L-Serine + 0.00309647 TPP + 0.00309647 Cu2+ + 0.127801 L-Methionine + 0.0908319 UTP + 0.00309647 Ca2+ + 0.0472019 L-Tryptophan + 0.154519 L-Phenylalanine + 0.120677 L-Tyrosine + 0.0761465 L-Cysteine + 0.00309647 Tetrahydrofolate + 0.00309647 Cl- + 0.375389 L-Leucine + 0.0219204 dATP + 0.00309647 Putrescine + 0.0792636 L-Histidine + 0.184355 L-Proline + 0.200831 L-Asparagine + 0.00309647 Co2+ + 0.352233 L-Valine + 0.211073 L-Threonine + 0.00309647 Calomide + 0.00309647 10-Formyltetrahydrofolate + 0.00309647 K+ + 0.00309647 Riboflavin + 0.010127 dGTP + 0.00309647 Mg + 0.00309647 Spermidine + 0.241799 L-Isoleucine + 0.00309647 5-Methyltetrahydrofolate + 0.010127 dCTP + 0.0219204 TTP + 0.00309647 Siroheme + 0.0250106 Bactoprenyl diphosphate + 0.00309647 Fe2+ + 0.00309647 fe3 + 0.00309647 ACP + 0.00309647 2-Demethylmenaquinone 8 + 0.0250106 core oligosaccharide lipid A + 0.00309647 Menaquinone 8 + 0.010648 phosphatidylethanolamine dioctadecanoyl + 0.010648 Phosphatidylglycerol dioctadecanoyl + 0.00309647 Ubiquinone-8 + 0.0250106 Peptidoglycan polymer (n subunits) + 0.010648 Diisoheptadecanoylphosphatidylethanolamine + 0.010648 Dianteisoheptadecanoylphosphatidylethanolamine + 0.010648 Diisoheptadecanoylphosphatidylglycerol + 0.010648 Dianteisoheptadecanoylphosphatidylglycerol + 0.010648 Stearoylcardiolipin (B. subtilis) + 0.010648 Isoheptadecanoylcardiolipin (B. subtilis) + 0.010648 Anteisoheptadecanoylcardiolipin (B. subtilis) + Protein biosynthesis + DNA replication + RNA transcription -> 40 ADP + 39.9969 Phosphate + 0.484613 PPi + 40 H+ + 0.00309647 Dimethylbenzimidazole + 0.00309647 Cobinamide + Biomass + 0.00309647 apo-ACP + 0.0250106 Peptidoglycan polymer (n-1 subunits) in the cytosol. GramNegativeBiomass auto biomass, no gene assigned.
- Undecaprenyl-diphospho-N-acetylmuramoyl--N-acetylglucosamine-L-ala-D-glu-meso-2-6-diaminopimeloyl-D-ala-D-ala + Peptidoglycan polymer (n-1 subunits) -> Bactoprenyl diphosphate + Peptidoglycan polymer (n subunits) in the cytosol. Peptidoglycan subunit synthesis, no gene assigned.
- H2O + gly-asp-L <-> Glycine + L-Aspartate in the cytosol. aminopeptidase (EC 3.4.13.18), encoded by map [MFER_RS05415] or MFER_RS01760.
- H2O + Gly-Phe <-> Glycine + L-Phenylalanine in the cytosol. Gly-Phe aminopeptidase (EC 3.4.11.2), encoded by map [MFER_RS05415] or MFER_RS01760.
- H2O + L-alanylglycine <-> Glycine + L-Alanine in the cytosol. aminopeptidase (EC 3.4.13.18), encoded by map [MFER_RS05415] or MFER_RS01760.
- H2O + Gly-Tyr <-> Glycine + L-Tyrosine in the cytosol. Gly-Try aminopeptidase (EC 3.4.11.2), encoded by map [MFER_RS05415] or MFER_RS01760.
- H2O + Gly-Gln <-> Glycine + L-Glutamine in the cytosol. aminopeptidase (EC 3.4.13.18), encoded by map [MFER_RS05415] or MFER_RS01760.
- H2O + Gly-Cys <-> Glycine + L-Cysteine in the cytosol. Gly-Cys aminopeptidase (EC 3.4.11.2), encoded by map [MFER_RS05415] or MFER_RS01760.
- H2O + gly-glu-L <-> L-Glutamate + Glycine in the cytosol. methionyl aminopeptidase, encoded by map [MFER_RS05415] or MFER_RS01760.
- H2O + ala-L-glu-L <-> L-Glutamate + L-Alanine in the cytosol. methionyl aminopeptidase, encoded by map [MFER_RS05415] or MFER_RS01760.
- 2-Oxoglutarate + 4-Hydroxy-L-glutamate <-> L-Glutamate + 4-Hydroxy-2-oxoglutarate in the cytosol. 4-Hydroxy-L-glutamate:2-oxoglutarate aminotransferase (EC 2.6.1.23), encoded by MFER_RS04695 and MFER_RS00115.
- Pyruvate + L-Glutamate -> 2-Oxoglutarate + D-Alanine in the cytosol. rxn11174, no gene assigned.
- 2-Oxoglutarate + H+ + Isochorismate -> CO2 + Pyruvate + SHCHC in the cytosol. menaquinone biosynthesis protein-related (EC 2.5.1.64, 4.1.1.71, 4.1.3.-), no gene assigned.
- CO2 + Acetyl-CoA + H+ + Reducedferredoxin <-> CoA + Pyruvate + Oxidizedferredoxin in the cytosol. pyruvate ferredoxin oxidoreductase (EC 1.2.7.1), encoded by porC [MFER_RS01330] or MFER_RS01355 or porB [MFER_RS01345] or porA [MFER_RS01340] or porD [MFER_RS01335].
- TPP + ALCTT <-> Pyruvate + 2-Hydroxyethyl-ThPP in the cytosol. 2-Acetolactate pyruvate-lyase (carboxylating) (EC 2.2.1.6), encoded by ilvN [MFER_RS00275] and MFER_RS03160 and MFER_RS00270.
- Pyruvate + D-Arabinose -> KDO in the cytosol. 3-deoxy-D-manno-octulosonate D-arabinose-lyase (pyruvate-forming) (EC 4.1.2.23), no gene assigned.
- 2-Oxobutyrate + 2-Hydroxyethyl-ThPP <-> TPP + 2-Aceto-2-hydroxybutanoate in the cytosol. (S)-2-Aceto-2-hydroxybutanoate pyruvate-lyase (carboxylating) (EC 2.2.1.6), encoded by ilvN [MFER_RS00275] and MFER_RS03160 and MFER_RS00270.
- H2O + ala-L-Thr-L <-> L-Alanine + L-Threonine in the cytosol. methionyl aminopeptidase, encoded by map [MFER_RS05415] or MFER_RS01760.
- H2O + Ala-Gln <-> L-Alanine + L-Glutamine in the cytosol. aminopeptidase (EC 3.4.13.18), encoded by map [MFER_RS05415] or MFER_RS01760.
- H2O + ala-L-asp-L <-> L-Alanine + L-Aspartate in the cytosol. aminopeptidase (EC 3.4.13.18), encoded by map [MFER_RS05415] or MFER_RS01760.
- H2O + Ala-His <-> L-Alanine + L-Histidine in the cytosol. aminopeptidase (EC 3.4.13.18), encoded by map [MFER_RS05415] or MFER_RS01760.
- H2O + H+ + met-L-ala-L <-> L-Alanine + L-Methionine in the cytosol. methionyl aminopeptidase, encoded by map [MFER_RS05415] or MFER_RS01760.
- H2O + Gly-Met <-> Glycine + L-Methionine in the cytosol. aminopeptidase (EC 3.4.13.18), encoded by map [MFER_RS05415] or MFER_RS01760.
- H2O + Gly-Leu <-> Glycine + L-Leucine in the cytosol. Gly-Leu aminopeptidase (EC 3.4.11.2), encoded by map [MFER_RS05415] or MFER_RS01760.
- H2O + gly-asn-L <-> Glycine + L-Asparagine in the cytosol. methionyl aminopeptidase, encoded by map [MFER_RS05415] or MFER_RS01760.
- CoA + L-Threonine -> Acetyl-CoA + Glycine + H2 in the cytosol. Threonine dehydrogenase, no gene assigned.
- CTP + 1,2-diisohexadecanoyl-sn-glycerol 3-phosphate <-> PPi + H+ + CDP-1,2-diisohexadecanoylglycerol in the cytosol. isohexadecanoyl-phosphatidate cytidylyltransferase (EC 2.7.7.41), encoded by MFER_RS01075.
- Glycerol-3-phosphate + CDP-1,2-diisohexadecanoylglycerol <-> CMP + Diisohexadecanoylphosphatidylglycerophosphate in the cytosol. isohexadecanoyl-CDPdiacylglycerol:sn-glycerol-3-phosphate 3-phosphatidyltransferase (EC 2.7.8.5), encoded by pgsA [MFER_RS03830].
- NAD + TTP <-> NADP + H+ + dTDP in the cytosol. NAD kinase (dTTP) (EC 2.7.1.23), encoded by MFER_RS06185.
- H2O + gly-pro-L -> Glycine + L-Proline in the cytosol. methionyl aminopeptidase, encoded by map [MFER_RS05415] or MFER_RS01760.
- ATP + CoA + fa4 -> PPi + AMP + fa4coa in the cytosol. FACOAL150(anteiso) (EC 6.2.1.3), encoded by MFER_RS00160.
- CTP + 1,2-diisotetradecanoyl-sn-glycerol 3-phosphate <-> PPi + H+ + CDP-1,2-diisotetradecanoylglycerol in the cytosol. isotetradecanoyl-phosphatidate cytidylyltransferase (EC 2.7.7.41), encoded by MFER_RS01075.
- Glycerol-3-phosphate + CDP-1,2-diisotetradecanoylglycerol <-> CMP + Diisotetradecanoylphosphatidylglycerophosphate in the cytosol. isotetradecanoyl-CDPdiacylglycerol:sn-glycerol-3-phosphate 3-phosphatidyltransferase (EC 2.7.8.5), encoded by pgsA [MFER_RS03830].
- ATP + H2CO3 + AIR -> ADP + Phosphate + H+ + 5'-Phosphoribosyl-4-carboxy-5-aminoimidazole in the cytosol. NCAIR synthetase and NCAIR mutase, encoded by purE [MFER_RS04845].
- H2O + AIR <-> 0.5 O2 + Phosphate + H+ + Glycolaldehyde + Toxopyrimidine in the cytosol. 4-amino-5-hydroxymethyl-2-methylpyrimidine synthetase, encoded by thiC [MFER_RS00970] and thiC [MFER_RS02560].
- NH3 + H2O2 + Glycolaldehyde -> H2O + O2 + Aminoethanol in the cytosol. Ethanolamine:oxygen oxidoreductase (deaminating) (EC 1.4.3.8), no gene assigned.
- -> RNA transcription in the cytosol. RNA transcription, encoded by MFER_RS06075.
- H2O + Ala-Leu -> L-Alanine + L-Leucine in the cytosol. aminopeptidase (EC 3.4.13.18), encoded by map [MFER_RS05415] or MFER_RS01760.
- ATP + CoA + fa12 -> PPi + AMP + fa12coa in the cytosol. FACOAL170(anteiso) (EC 6.2.1.3), encoded by MFER_RS00160.
- Glycerol-3-phosphate + fa12coa -> CoA + 1-anteisoheptadecanoyl-sn-glycerol 3-phosphate in the cytosol. anteisoheptadecanoyl-glycerol-3-phosphate O-acyltransferase (EC 2.3.1.15), no gene assigned.
- fa12coa + 1-anteisoheptadecanoyl-sn-glycerol 3-phosphate -> CoA + H+ + 1,2-dianteisoheptadecanoyl-sn-glycerol 3-phosphate in the cytosol. anteisoheptadecanoyl-1-acylglycerol-3-phosphate O-acyltransferase (EC 2.3.1.51), no gene assigned.
- CTP + 1,2-dianteisoheptadecanoyl-sn-glycerol 3-phosphate <-> PPi + H+ + CDP-1,2-dianteisoheptadecanoylglycerol in the cytosol. anteisoheptadecanoyl-phosphatidate cytidylyltransferase (EC 2.7.7.41), encoded by MFER_RS01075.
- Glycerol-3-phosphate + CDP-1,2-dianteisoheptadecanoylglycerol <-> CMP + Dianteisoheptadecanoylphosphatidylglycerophosphate in the cytosol. anteisoheptadecanoyl-CDPdiacylglycerol:sn-glycerol-3-phosphate 3-phosphatidyltransferase (EC 2.7.8.5), encoded by pgsA [MFER_RS03830].
- H2O + Dianteisoheptadecanoylphosphatidylglycerophosphate -> Phosphate + H+ + Dianteisoheptadecanoylphosphatidylglycerol in the cytosol. anteisoheptadecanoyl-Phosphatidylglycerophosphate phosphohydrolase (EC 3.1.3.27), no gene assigned.
- 2 Dianteisoheptadecanoylphosphatidylglycerol -> Glycerol + Anteisoheptadecanoylcardiolipin (B. subtilis) in the cytosol. anteisoheptadecanoyl-cardiolipin synthase, no gene assigned.
- L-Serine + CDP-1,2-dianteisoheptadecanoylglycerol -> CMP + 2 H+ + Dianteisoheptadecanoylphosphatidylserine in the cytosol. anteisoheptadecanoyl-CDPdiacylglycerol-serine O-phosphatidyltransferase (EC 2.7.8.8), no gene assigned.
- 2 H+ + Dianteisoheptadecanoylphosphatidylserine -> CO2 + Dianteisoheptadecanoylphosphatidylethanolamine in the cytosol. anteisoheptadecanoyl-phosphatidylserine decarboxylase (EC 4.1.1.65), no gene assigned.
- -> Protein biosynthesis in the cytosol. Protein biosynthesis, encoded by argS [MFER_RS00410] and MFER_RS02380 and aspS [MFER_RS02995] and gatA [MFER_RS01780] and metG [MFER_RS03070] and pheT [MFER_RS01875] and gatB [MFER_RS06295] and ileS [MFER_RS05725] and leuS [MFER_RS03845] and MFER_RS01865 and MFER_RS05020 and hisS [MFER_RS06110] and MFER_RS04585 and alaS [MFER_RS00755] and MFER_RS06145 and MFER_RS06450.
- CTP + 1,2-dianteisopentadecanoyl-sn-glycerol 3-phosphate <-> PPi + H+ + CDP-1,2-dianteisopentadecanoylglycerol in the cytosol. anteisopentadecanoyl-phosphatidate cytidylyltransferase (EC 2.7.7.41), encoded by MFER_RS01075.
- Glycerol-3-phosphate + CDP-1,2-dianteisopentadecanoylglycerol <-> CMP + Dianteisopentadecanoylphosphatidylglycerophosphate in the cytosol. anteisopentadecanoyl-CDPdiacylglycerol:sn-glycerol-3-phosphate 3-phosphatidyltransferase (EC 2.7.8.5), encoded by pgsA [MFER_RS03830].
- ALCTT <-> 2-Oxo-3-hydroxyisovalerate in the cytosol. 2-Acetolactate methylmutase (EC 5.4.99.3), encoded by ilvC [MFER_RS00280].
- H2O + 5-Hydroxyisourate -> CO2 + H+ + (R)-Allantoin in the cytosol. rxn04132, no gene assigned.
- ATP + CoA + fa1 -> PPi + AMP + fa1coa in the cytosol. FACOAL140(ISO) (EC 6.2.1.3), encoded by MFER_RS00160.
- H+ + Malonate -> CO2 + Acetate in the cytosol. malonate carboxy-lyase (biotin-independent/biotin-dependent) (EC 4.1.1.88, 4.1.1.89), encoded by MFER_RS06455.
- ATP + CoA + fa11 -> PPi + AMP + fa11coa in the cytosol. FACOAL170(ISO) (EC 6.2.1.3), encoded by MFER_RS00160.
- fa11coa + 1-isoheptadecanoyl-sn-glycerol 3-phosphate -> CoA + H+ + 1,2-diisoheptadecanoyl-sn-glycerol 3-phosphate in the cytosol. isoheptadecanoyl-1-acylglycerol-3-phosphate O-acyltransferase (EC 2.3.1.51), no gene assigned.
- CTP + 1,2-diisoheptadecanoyl-sn-glycerol 3-phosphate <-> PPi + H+ + CDP-1,2-diisoheptadecanoylglycerol in the cytosol. isoheptadecanoyl-phosphatidate cytidylyltransferase (EC 2.7.7.41), encoded by MFER_RS01075.
- Glycerol-3-phosphate + CDP-1,2-diisoheptadecanoylglycerol <-> CMP + Diisoheptadecanoylphosphatidylglycerophosphate in the cytosol. isoheptadecanoyl-CDPdiacylglycerol:sn-glycerol-3-phosphate 3-phosphatidyltransferase (EC 2.7.8.5), encoded by pgsA [MFER_RS03830].
- H2O + Diisoheptadecanoylphosphatidylglycerophosphate -> Phosphate + H+ + Diisoheptadecanoylphosphatidylglycerol in the cytosol. isoheptadecanoyl-Phosphatidylglycerophosphate phosphohydrolase (EC 3.1.3.27), no gene assigned.
- 2 Diisoheptadecanoylphosphatidylglycerol -> Glycerol + Isoheptadecanoylcardiolipin (B. subtilis) in the cytosol. isoheptadecanoyl-cardiolipin synthase, no gene assigned.
- L-Serine + CDP-1,2-diisoheptadecanoylglycerol -> CMP + 2 H+ + Diisoheptadecanoylphosphatidylserine in the cytosol. isoheptadecanoyl-CDPdiacylglycerol-serine O-phosphatidyltransferase (EC 2.7.8.8), no gene assigned.
- 2 H+ + Diisoheptadecanoylphosphatidylserine -> CO2 + Diisoheptadecanoylphosphatidylethanolamine in the cytosol. isoheptadecanoyl-phosphatidylserine decarboxylase (EC 4.1.1.65), no gene assigned.
- Glycerol-3-phosphate + fa11coa -> CoA + 1-isoheptadecanoyl-sn-glycerol 3-phosphate in the cytosol. isoheptadecanoyl-glycerol-3-phosphate O-acyltransferase (EC 2.3.1.15), no gene assigned.
- ATP + CoA + fa3 -> PPi + AMP + fa3coa in the cytosol. FACOAL150(ISO) (EC 6.2.1.3), encoded by MFER_RS00160.
- CTP + 1,2-diisopentadecanoyl-sn-glycerol 3-phosphate <-> PPi + H+ + CDP-1,2-diisopentadecanoylglycerol in the cytosol. isopentadecanoyl-phosphatidate cytidylyltransferase (EC 2.7.7.41), encoded by MFER_RS01075.
- Glycerol-3-phosphate + CDP-1,2-diisopentadecanoylglycerol <-> CMP + Diisopentadecanoylphosphatidylglycerophosphate in the cytosol. isopentadecanoyl-CDPdiacylglycerol:sn-glycerol-3-phosphate 3-phosphatidyltransferase (EC 2.7.8.5), encoded by pgsA [MFER_RS03830].
- NAD + Dihydrolipoamide <-> NADH + H+ + Lipoamide in the cytosol. Dihydrolipoamide:NAD+ oxidoreductase (EC 1.8.1.4), encoded by MFER_RS05355.
- H2O + NAD + Formylmethanofuran -> NADH + CO2 + Methanofuran in the cytosol. Formylmethanofuran:(NAD) oxidoreductase (EC 1.2.99.5), encoded by (MFER_RS04975 and MFER_RS04965) or (MFER_RS04980 and MFER_RS04970) or (MFER_RS05975 and MFER_RS05980).
- H2O + 5-Hydroxyisourate -> CO2 + H+ + Allantoin in the cytosol. rxn04133, no gene assigned.
- H2O2 + trdrd -> 2 H2O + trdox in the cytosol. hydrogen peroxide reductase (thioredoxin) (EC 1.11.1.-), encoded by MFER_RS03470.
- O2 + 4 H+ + 4 Cytochrome c2+ -> 2 H2O + 4 Cytochrome c3+ in the cytosol. Ferrocytochrome-c:oxygen oxidoreductase (EC 1.7.2.1, 1.9.3.1), no gene assigned.
- 2 O2 + 2 H+ + CoproporphyrinogenIII -> 2 CO2 + 2 H2O2 + ProtoporphyrinogenIX in the cytosol. coproporphyrinogen oxidase, no gene assigned.
- D-glucose-6-phosphate -> D-fructose-6-phosphate in the cytosol. D-glucose-6-phosphate aldose-ketose-isomerase (EC 5.3.1.9), no gene assigned.
- H2O + NAD + N2 -> NADH + H+ + Nitrous oxide in the cytosol. Nitrogen:(NAD) oxidoreductase (N2O-forming) (EC 1.7.99.6), no gene assigned.
- H2O + Tetradecenoyl-ACP -> HMA in the cytosol. (3R)-3-Hydroxypalmitoyl-[acyl-carrier-protein] hydro-lyase, no gene assigned.
- 2 Phosphatidylglycerol dioctadecanoyl -> Glycerol + Stearoylcardiolipin (B. subtilis) in the cytosol. stearoyl-cardiolipin synthase, no gene assigned.
- Allantoate -> H2O + Allantoin in the cytosol. Allantoin amidohydrolase (EC 3.5.2.5), no gene assigned.
- O2 + 2 2-Octaprenylphenol -> 2 2-Octaprenyl-6-hydroxyphenol in the cytosol. 2-octaprenylphenol hydroxylase, no gene assigned.
- 6 H+ + Sulfite + 3 Reducedferredoxin -> 3 H2O + H2S + 3 Oxidizedferredoxin in the cytosol. sulphite reductase (EC 1.8.7.1), no gene assigned.
- NAD + 4-Hydroxy-benzylalcohol -> NADH + H+ + p-Hydroxybenzaldehyde in the cytosol. 4-hydroxy-benzyl-alcohol dehydrogenase, no gene assigned.
- 3 Phosphate + 3 H+ + Guanosine -> 3 H2O + GTP in the cytosol. Nucleoside triphosphatase, no gene assigned.
- Isopentenyldiphosphate + all-trans-Heptaprenyl diphosphate -> PPi + H+ + Farnesylfarnesylgeraniol in the cytosol. rxn12008 (EC 2.5.1.-), no gene assigned.
- O2 + 2-Octaprenyl-6-methoxyphenol -> H2O + 2-Octaprenyl-6-methoxy-1,4-benzoquinone in the cytosol. 2-octaprenyl-6-methoxyphenol hydroxylase, no gene assigned.
- Formaldehyde + 3-Methyl-2-oxobutanoate -> 2-Dehydropantoate in the cytosol. 2-dehydropantoate formaldehyde-lyase (3-methyl-2-oxobutanoate-forming) (EC 2.1.2.11, 4.1.2.12), no gene assigned.
- 2 H2O + NADP + H+ + 2 Citrulline + 2 NO -> NADPH + 3 O2 + 2 L-Arginine in the cytosol. L-Arginine,NADPH:oxygen oxidoreductase (nitric-oxide-forming) (EC 1.14.13.39), no gene assigned.
- S-Adenosyl-L-methionine + Tetrahydropteroyltri-L-glutamate -> S-Adenosyl-homocysteine + H+ + 5-Methyltetrahydropteroyltri-L-glutamate in the cytosol. Methyltransferase (EC 2.1.1.-), encoded by MFER_RS01310.
- 2 S-Adenosyl-homocysteine + 2 H+ + Theophylline -> 2 S-Adenosyl-L-methionine + XAN in the cytosol. rxn12060, no gene assigned.
- S-Adenosyl-L-methionine + Putrescine -> CO2 + 5-Methylthioadenosine + Spermidine in the cytosol. Spermidine synthase, no gene assigned.
- H+ + 5-Methylthioadenosine + L-Homoserine -> H2O + S-Adenosyl-L-methionine in the cytosol. S-Adenosyl-L-methionine hydrolase (EC 3.3.1.2), no gene assigned.
- NADH + H+ + 5-methyl-trans-hex-2-enoyl-ACP -> NAD + 5-methyl-hexanoyl-ACP in the cytosol. 5-methyl-trans-hex-2-enoyl-ACP:NAD+ oxidoreductase (A-specific) (EC 1.3.1.0), no gene assigned.
- Malonyl-acyl-carrierprotein- + 5-methyl-hexanoyl-ACP -> CO2 + ACP + 7-methyl-3-oxo-octanoyl-ACP in the cytosol. 5-methyl-hexanoyl-ACP:malonyl-[acyl-carrier-protein] C-acyltransferase (decarboxylating) (EC 2.3.1.0), no gene assigned.
- 2-Methylbutyryl-CoA + ACP -> CoA + H+ + 2-methylbutyryl-ACP in the cytosol. 2-methylbutanoyl-CoA:[acyl-carrier-protein] transferase (EC 2.3.1.0), no gene assigned.
- Malonyl-acyl-carrierprotein- + 2-methylbutyryl-ACP -> CO2 + ACP + 4-methyl-3-oxo-hexanoyl-ACP in the cytosol. 4-methyl-3-oxo-hexanoyl-ACP:malonyl-[acyl-carrier-protein] C-acyltransferase (decarboxylating) (EC 2.3.1.0), no gene assigned.
- Isovaleryl-CoA + ACP -> CoA + H+ + isovaleryl-ACP in the cytosol. 3-methylbutanoyl-CoA:[acyl-carrier-protein] transferase (EC 2.3.1.0), no gene assigned.
- Malonyl-acyl-carrierprotein- + isovaleryl-ACP -> CO2 + ACP + 5-methyl-3-oxo-hexanoyl-ACP in the cytosol. 3-methylbutanoyl-ACP:malonyl-[acyl-carrier-protein] C-acyltransferase (decarboxylating) (EC 2.3.1.0), no gene assigned.
- NADPH + H+ + 5-methyl-3-oxo-hexanoyl-ACP -> NADP + 5-methyl-3-hydroxy-hexanoyl-ACP in the cytosol. 5-methyl-3-oxo-hexanoyl-ACP:NADP+ oxidoreductase (EC 1.1.1.0), no gene assigned.
- 5-methyl-3-hydroxy-hexanoyl-ACP -> H2O + 5-methyl-trans-hex-2-enoyl-ACP in the cytosol. 5-methyl-3-hydroxy-hexanoyl-ACP hydro-lyase (EC 4.2.1.0), no gene assigned.
- NADPH + H+ + 4-methyl-3-oxo-hexanoyl-ACP -> NADP + 4-methyl-3-hydroxy-hexanoyl-ACP in the cytosol. 4-methyl-3-oxo-hexanoyl-ACP:NADP+ oxidoreductase (EC 1.1.1.0), no gene assigned.
- 4-methyl-3-hydroxy-hexanoyl-ACP -> H2O + 4-methyl-trans-hex-2-enoyl-ACP in the cytosol. 4-methyl-3-hydroxy-hexanoyl-ACP hydro-lyase (EC 4.2.1.0), no gene assigned.
- NADH + H+ + 4-methyl-trans-hex-2-enoyl-ACP -> NAD + 4-methyl-hexanoyl-ACP in the cytosol. 4-methyl-trans-hex-2-enoyl-ACP:NAD+ oxidoreductase (A-specific) (EC 1.3.1.0), no gene assigned.
- Malonyl-acyl-carrierprotein- + 4-methyl-hexanoyl-ACP -> CO2 + ACP + 6-methyl-3-oxo-octanoyl-ACP in the cytosol. 4-methyl-hexanoyl-ACP:malonyl-[acyl-carrier-protein] C-acyltransferase (decarboxylating) (EC 2.3.1.0), no gene assigned.
- NADPH + H+ + 6-methyl-3-oxo-octanoyl-ACP -> NADP + 6-methyl-3-hydroxy-octanoyl-ACP in the cytosol. 6-methyl-3-oxo-octanoyl-ACP:NADP+ oxidoreductase (EC 1.1.1.0), no gene assigned.
- 6-methyl-3-hydroxy-octanoyl-ACP -> H2O + 6-methyl-trans-oct-2-enoyl-ACP in the cytosol. 6-methyl-3-hydroxy-octanoyl-ACP hydro-lyase (EC 4.2.1.0), no gene assigned.
- NADH + H+ + 6-methyl-trans-oct-2-enoyl-ACP -> NAD + 6-methyl-octanoyl-ACP in the cytosol. 6-methyl-trans-oct-2-enoyl-ACP:NAD+ oxidoreductase (A-specific) (EC 1.3.1.0), no gene assigned.
- Malonyl-acyl-carrierprotein- + 6-methyl-octanoyl-ACP -> CO2 + ACP + 8-methyl-3-oxo-decanoyl-ACP in the cytosol. 6-methyl-octanoyl-ACP:malonyl-[acyl-carrier-protein] C-acyltransferase (decarboxylating) (EC 2.3.1.0), no gene assigned.
- NADPH + H+ + 8-methyl-3-oxo-decanoyl-ACP -> NADP + 8-methyl-3-hydroxy-decanoyl-ACP in the cytosol. 8-methyl-3-oxo-decanoyl-ACP:NADP+ oxidoreductase (EC 1.1.1.0), no gene assigned.
- 8-methyl-3-hydroxy-decanoyl-ACP -> H2O + 8-methyl-trans-dec-2-enoyl-ACP in the cytosol. 8-methyl-3-hydroxy-decanoyl-ACP hydro-lyase (EC 4.2.1.0), no gene assigned.
- NADH + H+ + 8-methyl-trans-dec-2-enoyl-ACP -> NAD + 8-methyl-decanoyl-ACP in the cytosol. 8-methyl-trans-dec-2-enoyl-ACP:NAD+ oxidoreductase (A-specific) (EC 1.3.1.0), no gene assigned.
- Malonyl-acyl-carrierprotein- + 8-methyl-decanoyl-ACP -> CO2 + ACP + 10-methyl-3-oxo-dodecanoyl-ACP in the cytosol. 8-methyl-decanoyl-ACP:malonyl-[acyl-carrier-protein] C-acyltransferase (decarboxylating) (EC 2.3.1.0), no gene assigned.
- NADPH + H+ + 10-methyl-3-oxo-dodecanoyl-ACP -> NADP + 10-methyl-3-hydroxy-dodecanoyl-ACP in the cytosol. 10-methyl-3-oxo-dodecanoyl-ACP:NADP+ oxidoreductase (EC 1.1.1.0), no gene assigned.
- 10-methyl-3-hydroxy-dodecanoyl-ACP -> H2O + 10-methyl-trans-dodec-2-enoyl-ACP in the cytosol. 10-methyl-3-hydroxy-dodecanoyl-ACP hydro-lyase (EC 4.2.1.0), no gene assigned.
- NADH + H+ + 10-methyl-trans-dodec-2-enoyl-ACP -> NAD + 10-methyl-dodecanoyl-ACP in the cytosol. 10-methyl-trans-dodec-2-enoyl-ACP:NAD+ oxidoreductase (A-specific) (EC 1.3.1.0), no gene assigned.
- Malonyl-acyl-carrierprotein- + 10-methyl-dodecanoyl-ACP -> CO2 + ACP + 12-methyl-3-oxo-tetra-decanoyl-ACP in the cytosol. 10-methyl-dodecanoyl-ACP:malonyl-[acyl-carrier-protein] C-acyltransferase (decarboxylating) (EC 2.3.1.0), no gene assigned.
- NADPH + H+ + 12-methyl-3-oxo-tetra-decanoyl-ACP -> NADP + 12-methyl-3-hydroxy-tetra-decanoyl-ACP in the cytosol. 12-methyl-3-oxo-tetra-decanoyl-ACP:NADP+ oxidoreductase (EC 1.1.1.0), no gene assigned.
- 12-methyl-3-hydroxy-tetra-decanoyl-ACP -> H2O + 12-methyl-trans-tetra-dec-2-enoyl-ACP in the cytosol. 12-methyl-3-hydroxy-tetra-decanoyl-ACP hydro-lyase (EC 4.2.1.0), no gene assigned.
- NADH + H+ + 12-methyl-trans-tetra-dec-2-enoyl-ACP -> NAD + 12-methyl-tetra-decanoyl-ACP in the cytosol. 12-methyl-trans-tetra-dec-2-enoyl-ACP:NAD+ oxidoreductase (A-specific) (EC 1.3.1.0), no gene assigned.
- Malonyl-acyl-carrierprotein- + 12-methyl-tetra-decanoyl-ACP -> CO2 + ACP + 14-methyl-3-oxo-hexa-decanoyl-ACP in the cytosol. 12-methyl-tetra-decanoyl-ACP:malonyl-[acyl-carrier-protein] C-acyltransferase (decarboxylating) (EC 2.3.1.0), no gene assigned.
- NADPH + H+ + 14-methyl-3-oxo-hexa-decanoyl-ACP -> NADP + 14-methyl-3-hydroxy-hexa-decanoyl-ACP in the cytosol. 14-methyl-3-oxo-hexa-decanoyl-ACP:NADP+ oxidoreductase (EC 1.1.1.0), no gene assigned.
- 14-methyl-3-hydroxy-hexa-decanoyl-ACP -> H2O + 14-methyl-trans-hexa-dec-2-enoyl-ACP in the cytosol. 14-methyl-3-hydroxy-hexa-decanoyl-ACP hydro-lyase (EC 4.2.1.0), no gene assigned.
- NADH + H+ + 14-methyl-trans-hexa-dec-2-enoyl-ACP -> NAD + 14-methyl-hexa-decanoyl-ACP in the cytosol. 14-methyl-trans-hexa-dec-2-enoyl-ACP:NAD+ oxidoreductase (A-specific) (EC 1.3.1.0), no gene assigned.
- CoA + 2 H+ + 14-methyl-hexa-decanoyl-ACP -> fa12coa + ACP in the cytosol. 14-methyl-hexa-decanoyl-ACP:[acyl-carrier-protein] transferase (EC 2.3.1.0), no gene assigned.
- NADPH + H+ + 7-methyl-3-oxo-octanoyl-ACP -> NADP + 7-methyl-3-hydroxy-octanoyl-ACP in the cytosol. 7-methyl-3-oxo-octanoyl-ACP:NADP+ oxidoreductase (EC 1.1.1.0), no gene assigned.
- 7-methyl-3-hydroxy-octanoyl-ACP -> H2O + 7-methyl-trans-oct-2-enoyl-ACP in the cytosol. 7-methyl-3-hydroxy-octanoyl-ACP hydro-lyase (EC 4.2.1.0), no gene assigned.
- NADH + H+ + 7-methyl-trans-oct-2-enoyl-ACP -> NAD + 7-methyl-octanoyl-ACP in the cytosol. 7-methyl-trans-oct-2-enoyl-ACP:NAD+ oxidoreductase (A-specific) (EC 1.3.1.0), no gene assigned.
- Malonyl-acyl-carrierprotein- + 7-methyl-octanoyl-ACP -> CO2 + ACP + 9-methyl-3-oxo-decanoyl-ACP in the cytosol. 7-methyl-octanoyl-ACP:malonyl-[acyl-carrier-protein] C-acyltransferase (decarboxylating) (EC 2.3.1.0), no gene assigned.
- NADPH + H+ + 9-methyl-3-oxo-decanoyl-ACP -> NADP + 9-methyl-3-hydroxy-decanoyl-ACP in the cytosol. 9-methyl-3-oxo-decanoyl-ACP:NADP+ oxidoreductase (EC 1.1.1.0), no gene assigned.
- 9-methyl-3-hydroxy-decanoyl-ACP -> H2O + 9-methyl-trans-dec-2-enoyl-ACP in the cytosol. 9-methyl-3-hydroxy-decanoyl-ACP hydro-lyase (EC 4.2.1.0), no gene assigned.
- NADH + H+ + 9-methyl-trans-dec-2-enoyl-ACP -> NAD + 9-methyl-decanoyl-ACP in the cytosol. 9-methyl-trans-dec-2-enoyl-ACP:NAD+ oxidoreductase (A-specific) (EC 1.3.1.0), no gene assigned.
- Malonyl-acyl-carrierprotein- + 9-methyl-decanoyl-ACP -> CO2 + ACP + 11-methyl-3-oxo-dodecanoyl-ACP in the cytosol. 9-methyl-decanoyl-ACP:malonyl-[acyl-carrier-protein] C-acyltransferase (decarboxylating) (EC 2.3.1.0), no gene assigned.
- NADPH + H+ + 11-methyl-3-oxo-dodecanoyl-ACP -> NADP + 11-methyl-3-hydroxy-dodecanoyl-ACP in the cytosol. 11-methyl-3-oxo-dodecanoyl-ACP:NADP+ oxidoreductase (EC 1.1.1.0), no gene assigned.
- 11-methyl-3-hydroxy-dodecanoyl-ACP -> H2O + 11-methyl-trans-dodec-2-enoyl-ACP in the cytosol. 11-methyl-3-hydroxy-dodecanoyl-ACP hydro-lyase (EC 4.2.1.0), no gene assigned.
- NADH + H+ + 11-methyl-trans-dodec-2-enoyl-ACP -> NAD + 11-methyl-dodecanoyl-ACP in the cytosol. 11-methyl-trans-dodec-2-enoyl-ACP:NAD+ oxidoreductase (A-specific) (EC 1.3.1.0), no gene assigned.
- Malonyl-acyl-carrierprotein- + 11-methyl-dodecanoyl-ACP -> CO2 + ACP + 13-methyl-3-oxo-tetra-decanoyl-ACP in the cytosol. 11-methyl-dodecanoyl-ACP:malonyl-[acyl-carrier-protein] C-acyltransferase (decarboxylating) (EC 2.3.1.0), no gene assigned.
- NADPH + H+ + 13-methyl-3-oxo-tetra-decanoyl-ACP -> NADP + 13-methyl-3-hydroxy-tetra-decanoyl-ACP in the cytosol. 13-methyl-3-oxo-tetra-decanoyl-ACP:NADP+ oxidoreductase (EC 1.1.1.0), no gene assigned.
- 13-methyl-3-hydroxy-tetra-decanoyl-ACP -> H2O + 13-methyl-trans-tetra-dec-2-enoyl-ACP in the cytosol. 13-methyl-3-hydroxy-tetra-decanoyl-ACP hydro-lyase (EC 4.2.1.0), no gene assigned.
- NADH + H+ + 13-methyl-trans-tetra-dec-2-enoyl-ACP -> NAD + 13-methyl-tetra-decanoyl-ACP in the cytosol. 13-methyl-trans-tetra-dec-2-enoyl-ACP:NAD+ oxidoreductase (A-specific) (EC 1.3.1.0), no gene assigned.
- Malonyl-acyl-carrierprotein- + 13-methyl-tetra-decanoyl-ACP -> CO2 + ACP + 15-methyl-3-oxo-hexa-decanoyl-ACP in the cytosol. 13-methyl-tetra-decanoyl-ACP:malonyl-[acyl-carrier-protein] C-acyltransferase (decarboxylating) (EC 2.3.1.0), no gene assigned.
- NADPH + H+ + 15-methyl-3-oxo-hexa-decanoyl-ACP -> NADP + 15-methyl-3-hydroxy-hexa-decanoyl-ACP in the cytosol. 15-methyl-3-oxo-hexa-decanoyl-ACP:NADP+ oxidoreductase (EC 1.1.1.0), no gene assigned.
- 15-methyl-3-hydroxy-hexa-decanoyl-ACP -> H2O + 15-methyl-trans-hexa-dec-2-enoyl-ACP in the cytosol. 15-methyl-3-hydroxy-hexa-decanoyl-ACP hydro-lyase (EC 4.2.1.0), no gene assigned.
- NADH + H+ + 15-methyl-trans-hexa-dec-2-enoyl-ACP -> NAD + 15-methyl-hexa-decanoyl-ACP in the cytosol. 15-methyl-trans-hexa-dec-2-enoyl-ACP:NAD+ oxidoreductase (A-specific) (EC 1.3.1.0), no gene assigned.
- CoA + 2 H+ + 15-methyl-hexa-decanoyl-ACP -> fa11coa + ACP in the cytosol. 15-methyl-hexa-decanoyl-ACP:[acyl-carrier-protein] transferase (EC 2.3.1.0), no gene assigned.